A KEGG organism pathway
Organism: Roseovarius sp. AK1035 (Prokaryotes > Bacteria > Alphaproteobacteria > Roseovarius)
The steps and any description are KEGG's general ones. This genome's genes are matched to them by orthology.

## Interactions and regulation (reference wiring, genes placed by orthology)
  Key: -> activation, -| inhibition, => induced expression, =| repressed expression, --- binding, -+- dissociation, ..> indirect effect, -/- lost interaction, ... state change.
  RAK1035_1290 [dnaA] => RAK1035_2793 [dnaB]
  RAK1035_3113 [cckA] -> RAK1035_3209 [chpT] (phosphorylation)
  RAK1035_3209 [chpT] -> RAK1035_2802 [ctrA] (phosphorylation)
  RAK1035_2802 [ctrA] => RAK1035_3893 [ftsQ]; RAK1035_3891 [ftsZ]; RAK1035_3892 [ftsA]; RAK1035_3899 [ftsW]; RAK1035_3898 [murG]; RAK1035_1276 [ccrM]; RAK1035_0321 [flp]; RAK1035_2710 [pleD]
  RAK1035_3221 [lon] -| RAK1035_1276 [ccrM]
  the complex of RAK1035_0486 [clpP] + RAK1035_0485 [clpX] -| RAK1035_2802 [ctrA]

## Genes
  RAK1035_3221: ATP-dependent protease La Type I [K01338; EC 3.4.21.53]
  RAK1035_0486: ATP-dependent Clp protease proteolytic subunit [K01358; EC 3.4.21.92]
  RAK1035_1290: Chromosomal replication initiator protein DnaA [K02313]
  RAK1035_2793: Replicative DNA helicase [K02314; EC 5.6.2.3]
  RAK1035_2710: Pole remodelling regulatory diguanylate cyclase [K02488; EC 2.7.7.65]
  RAK1035_3898: UDP-N-acetylglucosamine--N-acetylmuramyl-(pentapeptide) pyrophosphoryl-undecaprenol N-acetylglucosamine transferase [K02563; EC 2.4.1.227]
  RAK1035_0321: Flp pilus assembly protein, pilin Flp [K02651]
  RAK1035_3891: Cell division protein FtsZ [K03531]
  RAK1035_0485: ATP-dependent Clp protease ATP-binding subunit ClpX [K03544]
  RAK1035_3899: Cell division protein FtsW [K03588; EC 2.4.99.28]
  RAK1035_3893: Cell division protein FtsQ [K03589]
  RAK1035_3892: Cell division protein FtsA [K03590]
  RAK1035_3834: Membrane-associated zinc metalloprotease [K11749; EC 3.4.24.-]
  RAK1035_1276: Modification methylase [K13581; EC 2.1.1.72]
  RAK1035_2802: DNA-binding response regulator CtrA [K13584]
  RAK1035_3113: Sensory box histidine kinase/response regulator [K13587; EC 2.7.13.3]
  RAK1035_3209: Signal transduction histidine kinase [K13588]

This pathway is Cell cycle - Caulobacter - Roseovarius sp. AK1035.
KEGG pathway rok04112
Class: Cellular Processes > Cell growth and death
